# BnaAnng27870D targets

Organism: Brassica napus
Source: PlantRegMap
Method: promoter motif matches that lie in conserved elements or pass the FunTFBS conservation filter

Targets with a functional binding site (FunTFBS) (115):
BnaA02g14830D BnaA03g27980D BnaA06g30650D BnaA07g20630D BnaA01g02280D BnaC07g12270D BnaA02g33920D BnaC08g13470D BnaC06g30330D BnaC04g45290D BnaC04g55460D BnaC04g47200D BnaA09g51590D BnaC06g17350D BnaC03g45950D BnaA05g31040D BnaA04g02330D BnaA09g51600D BnaA05g00140D BnaAnng15800D BnaC04g00430D BnaC04g47860D BnaCnng56460D BnaC03g14070D BnaC03g60640D
BnaC03g08590D BnaA06g11850D BnaC03g08940D BnaC03g58960D BnaA02g15060D BNAA07G20830D BnaC03g44410D BnaC01g30820D BnaC01g01790D BnaC02g06130D BnaA10g14440D BnaC07g00690D BnaA03g43400D BnaAnng08730D BnaC03g60380D BnaC03g65680D BnaC09g50440D BnaA05g31030D BnaC07g27790D BnaA03g07710D BnaC08g23900D BnaC05g00850D BnaA01g35450D BnaA10g14360D BnaAnng28140D
BNAC02G04260D BnaA03g37080D BnaA04g21230D BnaC04g45700D BnaC09g43860D BnaA08g18100D BNAA03G39580D BnaA06g22140D BnaC04g00030D BnaC09g49700D BnaC01g09520D BnaC05g14320D BnaA08g16140D BnaAnng36200D BnaAnng10330D BnaA01g28890D BnaA03g43410D BnaC08g15540D BnaC05g44640D BnaC07g38380D BnaA06g26240D BnaC04g17990D BnaC03g33010D BnaA01g15050D BnaCnng12850D
BnaC05g14030D BnaC05g48570D BnaC04g20400D BnaA10g20060D BnaCnng70410D BnaA09g35980D BnaC07g06010D BnaA04g06400D BnaC06g08980D BnaC02g46770D BnaC07g26010D BnaA01g13340D BnaC09g01330D BnaA03g22710D BnaC05g21830D BNAC01G17780D BnaC04g03680D BnaC01g36080D BnaC07g20000D BnaC08g16870D BnaCnng23200D BnaC03g08950D BnaC08g37340D BnaA10g22800D BnaA10g20540D
BnaC03g26740D BnaC01g03550D BnaC02g33000D BnaC04g53360D BnaA06g28160D BnaA04g23290D BNAA03G47650D BnaC01g19270D BnaA02g01130D BnaA03g01440D BnaA06g35540D BnaCnng04360D BnaC03g09710D BnaC06g26320D BnaC01g16030D
